1-deoxy-D-xylulose 5-phosphate biosynthesis in Vibrio chagasii

Class: Metabolic intermediate biosynthesis. Proteins placed by automatic annotation (unreviewed entries).

Sub-pathway: 1-deoxy-D-xylulose 5-phosphate from D-glyceraldehyde 3-phosphate and pyruvate
Step 1 of 1: 1-deoxy-D-xylulose-5-phosphate synthase (EC 2.2.1.7). Genes: dxs (BTO10_18505, A0A2S7VGL4)
  D-glyceraldehyde 3-phosphate + pyruvate + H(+) = 1-deoxy-D-xylulose 5-phosphate + CO2 [RHEA:12605]
